Oxidoreductases: acting on a heme group of donors (EC 1.9) in the metabolic network rhea_PSEAE of Pseudomonas aeruginosa (strain ATCC 15692 / DSM 22644 / CIP 104116 / JCM 14847 / LMG 12228 / 1C / PRS 101 / PAO1)

- nitrate reductase (cytochrome): nitrite + 2 Fe(III)-[cytochrome] + H2O <=> 2 Fe(II)-[cytochrome] + nitrate [generic compartment 1]. Genes: napA. EC 1.9.6.1
